Organism: Agelaius phoeniceus. Proteins placed by automatic annotation (unreviewed entries).

Member. Genes: Inpp4b_1 (AGEPHO_R14948, A0A7K7K841)
  1D-myo-inositol 3,4-bisphosphate + H2O = 1D-myo-inositol 3-phosphate + phosphate [RHEA:43388]
Member. Genes: Inpp4a (AGEPHO_R13350, A0A7K7JK72)
  1D-myo-inositol 1,3,4-trisphosphate + H2O = 1D-myo-inositol 1,3-bisphosphate + phosphate [RHEA:43392]
  1D-myo-inositol 3,4-bisphosphate + H2O = 1D-myo-inositol 3-phosphate + phosphate [RHEA:43388]

Pathway: phosphatidylinositol signaling pathway (signal transduction) in Agelaius phoeniceus.
